Organism: Kocuria rhizophila DC2201, genome GCF_000010285.1 (Actinomycetota); 1 of 17 orthologous groups of one pathway present.

- Ycf3, Photosystem I assembly protein Ycf3, contains TPR repeats (COG5713): KRH_RS09945 (WP_012399080.1, 211 aa)
Not found in this genome: PsaA (COG5701), PsaB (COG5702), PsaC (COG5703), PsaD (COG5704), PsaE (COG5705), PsaF (COG5706), PsaI (COG5707), PsaJ (COG5708), PsaK (COG5709), PsaL (COG5710), PsaM (COG5711), Ycf4 (COG5712), Ycf37 (COG5714), Ycf33 (COG5715), LHCA5 (COG5743), PsaX (COG5745)

Pathway or system: Photosystem I.
